A KEGG organism pathway
Organism: Corvus brachyrhynchos (American crow) (Eukaryotes > Animals > Birds > Passeriformes)
Genes are placed on KEGG's reference pathway by orthology. The organism may not use every step.

Interactions and regulation (reference wiring, genes placed by orthology):
* Key: -> activation, -| inhibition, => induced expression, =| repressed expression, --- binding, -+- dissociation, ..> indirect effect, -/- lost interaction, ... state change.
* 103619099 [TRIM25] -> RIGI (ubiquitination)
* RIGI -> MAVS
* MAVS -> CHUK/IKBKB (indirect effect)
* MAVS -> TRAF3
* CHUK/IKBKB phosphorylates NFKBIA
* NFKBIA -+- NFKB1
* NFKB1 => IL1B; IL6; IL12A/IL12B; 103624971 [IL8]/103624972 [IL8]/103624973 [IL8]; 103618331 [CCL5]/103625618 [CCL5]; 103613130 [IFNA]; 108449705 [IFNB]
* TRAF3 -> the complex of TBK1 + IKBKE
* DNAJC3 -| EIF2AK2
* EIF2AK2 phosphorylates EIF2S1
* TLR4 -> TICAM1
* TICAM1 -> CHUK/IKBKB (indirect effect)
* 103611747 [TLR7]/103611748 [TLR7] -> MYD88
* MYD88 -> IRAK4
* IRAK4 -> CHUK/IKBKB; CHUK
* CHUK is linked to IRF7 (relation type not given)
* IRF7 => 103613130 [IFNA]; 108449705 [IFNB]
* TLR3 -> TICAM1
* IFIH1 -> MAVS
* 103619943 [CALCOCO2]/108448233 [CALCOCO2] -| TBK1
* 103613130 [IFNA] -> IFNAR1/103621837 [IFNAR2]
* IFNAR1/103621837 [IFNAR2] --- JAK1/TYK2
* JAK1/TYK2 -> STAT1 (phosphorylation)
* 108449705 [IFNB] -> IFNAR1/103621837 [IFNAR2]
* IFNG -> IFNGR1/IFNGR2
* IFNGR1/IFNGR2 --- JAK1/JAK2
* JAK1/JAK2 -> STAT1 (phosphorylation)
* SOCS3 -| STAT1
* TNFSF10 -> 103614954 [TNFRSF10A_B]
* 103614954 [TNFRSF10A_B] -> the complex of FADD + TRADD
* the complex of FADD + TRADD -> CASP8
* CASP8 -> BID; CASP3
* BID -> BAK1
* BAK1 -> 103613527 [CYC]
* 103613527 [CYC] -> CASP9
* CASP9 -> CASP3
* PIK3R3 group (PIK3R3, PIK3R2, PIK3R1, PIK3CB, PIK3CD, PIK3CA) -> Phosphatidylinositol-3,4,5-trisphosphate
* Phosphatidylinositol-3,4,5-trisphosphate -> AKT1/AKT3
* CIITA => 103613748 [MHC2] group (103613748 [MHC2], 103617180 [MHC2], 103617983 [MHC2], 103625029 [MHC2])
* FASLG -> FAS
* FAS -> the complex of FADD + TRADD
* RSAD2 -| FDPS
* APAF1 -> CASP9
* PRKCA -> RAF1 (indirect effect)
* RAF1 -> MAP2K1/MAP2K2 (phosphorylation)
* MAP2K1/MAP2K2 -> MAPK1 (phosphorylation)

Genes:
* FDPS (103611235): farnesyl pyrophosphate synthase [K00787; EC 2.5.1.1, 2.5.1.10]
* ADAR (103611252): double-stranded RNA-specific adenosine deaminase [K12968; EC 3.5.4.37]
* 103611306: ras-related protein Rab-11A-like [K07904]
* IL12B (103611483): interleukin-12 subunit beta [K05425]
* 103611747: toll-like receptor 7 [K05404]
* 103611748: toll-like receptor 7 isoform X1 [K05404]
* SLC25A6 (103611792): ADP/ATP translocase 3 [K05863]
* PIK3CB (103611985): phosphatidylinositol 4,5-bisphosphate 3-kinase catalytic subunit beta isoform isoform X1 [K00922; EC 2.7.1.153]
* CASP8 (103612136): caspase-8 isoform X1 [K04398; EC 3.4.22.61]
* TRAF3 (103612168): TNF receptor-associated factor 3 [K03174]
* AKT1 (103612190): RAC-alpha serine/threonine-protein kinase [K04456; EC 2.7.11.1]
* CDK6 (103612289): cyclin-dependent kinase 6 isoform X1 [K02091; EC 2.7.11.22]
* STAT1 (103612443): signal transducer and activator of transcription 1-alpha/beta [K11220]
* FASLG (103612526): tumor necrosis factor ligand superfamily member 6 [K04389]
* RNASEL (103612699): LOW QUALITY PROTEIN: 2-5A-dependent ribonuclease [K01165]
* 103612872: interferon-induced GTP-binding protein Mx isoform X2 [K14754]
* TMPRSS2 (103612879): transmembrane protease serine 2 [K09633; EC 3.4.21.122]
* 103613130: interferon alpha-2 [K05414]
* SOCS3 (103613212): suppressor of cytokine signaling 3 [K04696]
* 103613527: cytochrome c [K08738]
* IL6 (103613552): interleukin-6 [K05405]
* ACTG1 (103613742): LOW QUALITY PROTEIN: actin, cytoplasmic 2 [K05692]
* 103613748: H-2 class II histocompatibility antigen, E-K alpha chain [K06752]
* KPNA1 (103613942): importin subunit alpha-5 [K23940]
* 103614012: tumor necrosis factor receptor superfamily member 1A [K03158]
* DNAJC3 (103614467): dnaJ homolog subfamily [K09523]
* JAK2 (103614598): tyrosine-protein kinase JAK2 [K04447; EC 2.7.10.2]
* VDAC1 (103614682): voltage-dependent anion-selective channel protein 1 [K05862]
* FADD (103614707): FAS-associated death domain protein [K02373]
* TBK1 (103614801): serine/threonine-protein kinase TBK1 [K05410; EC 2.7.11.10]
* IFNG (103614813): interferon gamma [K04687]
* IRAK4 (103614865): interleukin-1 receptor-associated kinase 4 [K04733; EC 2.7.11.1]
* 103614954: tumor necrosis factor receptor superfamily member 10A-like isoform X1 [K04722]
* CHUK (103615287): LOW QUALITY PROTEIN: inhibitor of nuclear factor kappa-B kinase subunit alpha [K04467; EC 2.7.11.10]
* KPNA7 (103615410): importin subunit alpha-8 [K15043]
* ACTB (103615413): actin, cytoplasmic 1 [K05692]
* IKBKB (103615481): inhibitor of nuclear factor kappa-B kinase subunit beta isoform X1 [K07209; EC 2.7.11.10]
* CIITA (103615493): MHC class II transactivator [K08060; EC 2.7.11.1]
* PRKCB (103615516): LOW QUALITY PROTEIN: protein kinase [K19662; EC 2.7.11.13]
* CPSF4 (103615570): cleavage and polyadenylation specificity factor subunit 4 isoform X1 [K14404]
* IL12A (103615719): interleukin-12 subunit alpha [K05406]
* MAPK1 (103616104): mitogen-activated protein kinase 1 [K04371; EC 2.7.11.24]
* CASP9 (103616203): caspase-9 [K04399; EC 3.4.22.62]
* RIGI (103616425): probable ATP-dependent RNA helicase DDX58 [K12646; EC 5.6.2.6]
* 103616654: trypsin isoform X1 [K01312; EC 3.4.21.4]
* RAE1 (103616721): mRNA export factor [K14298]
* KPNA6 (103616852): importin subunit alpha-7 [K15042]
* 103617177: trypsin isoform X1 [K01312; EC 3.4.21.4]
* 103617180: LOW QUALITY PROTEIN: class II histocompatibility antigen, B-L beta chain-like [K06752]
* NFKB1 (103617381): nuclear factor NF-kappa-B p105 subunit [K02580]
* IFNGR1 (103617674): interferon gamma receptor 1 [K05132]
* RAF1 (103617696): RAF proto-oncogene serine/threonine-protein kinase isoform X3 [K04366; EC 2.7.11.1]
* 103617983: class II histocompatibility antigen, M alpha chain [K06752]
* APAF1 (103618173): apoptotic protease-activating factor 1 isoform X1 [K02084]
* EP300 (103618244): LOW QUALITY PROTEIN: histone acetyltransferase p300 [K04498; EC 2.3.1.48]
* 103618331: C-C motif chemokine 5 [K12499]
* IL18 (103618509): interleukin-18 isoform X3 [K05482]
* NLRX1 (103618588): NLR family member X1 isoform X1 [K12653]
* TMPRSS4 (103618608): transmembrane protease serine 4 isoform X2 [K09635; EC 3.4.21.-]
* KPNA2 (103619089): importin subunit alpha-1 [K15043]
* 103619099: E3 ubiquitin/ISG15 ligase TRIM25 [K10652; EC 2.3.2.27]
* KPNA5 (103619281): importin subunit alpha-6 [K15042]
* 103619331: plasminogen isoform X1 [K01315; EC 3.4.21.7]
* TLR4 (103619761): LOW QUALITY PROTEIN: toll-like receptor 4 [K10160]
* MAP2K1 (103619915): dual specificity mitogen-activated protein kinase kinase 1 [K04368; EC 2.7.12.2]
* 103619943: calcium-binding and coiled-coil domain-containing protein 2 isoform X1 [K21348]
* PRKCA (103620084): protein kinase [K02677; EC 2.7.11.13]
* TRADD (103620171): tumor necrosis factor receptor type 1-associated DEATH domain protein [K03171]
* IL1B (103620337): interleukin-1 beta [K04519]
* IKBKE (103620365): inhibitor of nuclear factor kappa-B kinase subunit epsilon isoform X1 [K07211; EC 2.7.11.10]
* CREBBP (103620491): CREB-binding protein [K04498; EC 2.3.1.48]
* RAB11B (103620620): ras-related protein Rab-11B [K07905]
* EIF2S1 (103620814): eukaryotic translation initiation factor 2 subunit 1 [K03237]
* IRF7 (103620899): interferon regulatory factor 7 [K09447]
* NFKBIA (103621011): NF-kappa-B inhibitor alpha [K04734]
* TYK2 (103621072): non-receptor tyrosine-protein kinase TYK2 [K11219; EC 2.7.10.2]
* MAVS (103621121): mitochondrial antiviral-signaling protein [K12648]
* TICAM1 (103621179): TIR domain-containing adapter molecule 1 [K05842]
* AKT3 (103621191): RAC-gamma serine/threonine-protein kinase isoform X1 [K04456; EC 2.7.11.1]
* MAP2K2 (103621207): dual specificity mitogen-activated protein kinase kinase 2 [K04369; EC 2.7.12.2]
* JAK1 (103621569): tyrosine-protein kinase JAK1 isoform X1 [K11217; EC 2.7.10.2]
* SLC25A5 (103621666): ADP/ATP translocase 2 [K05863]
* NXT2 (103621683): NTF2-related export protein 2 [K14285]
* IFNGR2 (103621834): interferon gamma receptor 2 [K05133]
* IFNAR1 (103621835): interferon alpha/beta receptor 1 isoform X1 [K05130]
* 103621837: interferon alpha/beta receptor 2 isoform X1 [K05131]
* PIK3R3 (103621908): phosphatidylinositol 3-kinase regulatory subunit gamma isoform X2 [K02649]
* PIK3R2 (103622106): phosphatidylinositol 3-kinase regulatory subunit beta [K02649]
* PIK3CD (103622243): phosphatidylinositol 4,5-bisphosphate 3-kinase catalytic subunit delta isoform [K00922; EC 2.7.1.153]
* TLR3 (103622485): toll-like receptor 3 [K05401]
* CASP3 (103622495): caspase-3 [K02187; EC 3.4.22.56]
* SLC25A4 (103622572): ADP/ATP translocase 1 [K05863]
* RSAD2 (103622845): radical S-adenosyl methionine domain-containing protein 2 [K15045]
* 103622911: actin, cytoplasmic type 5 [K05692]
* XPO1 (103622989): exportin-1 [K14290]
* 103623074: anionic trypsin [K01312; EC 3.4.21.4]
* MYD88 (103623979): LOW QUALITY PROTEIN: myeloid differentiation primary response protein MyD88 [K04729]
* NUP98 (103624074): nuclear pore complex protein Nup98-Nup96 isoform X1 [K14297]
* EIF2AK2 (103624142): interferon-induced, double-stranded RNA-activated protein kinase isoform X1 [K16195; EC 2.7.11.1]
* 103624196: plasminogen isoform X1 [K01315; EC 3.4.21.7]
* PIK3R1 (103624307): phosphatidylinositol 3-kinase regulatory subunit alpha isoform X1 [K02649]
* FAS (103624603): tumor necrosis factor receptor superfamily member 6 [K04390]
* BID (103624697): BH3-interacting domain death agonist isoform X3 [K04726]
* 103624971: interleukin-8 [K10030]
* 103624972: interleukin-8 [K10030]
* 103624973: interleukin-8 [K10030]
* 103625029: LOW QUALITY PROTEIN: class II histocompatibility antigen, B-L beta chain-like [K06752]
* TNFSF10 (103625089): tumor necrosis factor ligand superfamily member 10 [K04721]
* PIK3CA (103625098): phosphatidylinositol 4,5-bisphosphate 3-kinase catalytic subunit alpha isoform [K00922; EC 2.7.1.153]
* CCND3 (103625312): G1/S-specific cyclin-D3 isoform X1 [K10152]
* BAK1 (103625364): bcl-2 homologous antagonist/killer [K14021]
* IFIH1 (103625573): interferon-induced helicase [K12647; EC 5.6.2.6]
* 103625618: C-C motif chemokine 5-like [K12499]
* 108448233: calcium-binding and coiled-coil domain-containing protein 2-like [K21348]
* PABPN1L (108448446): embryonic polyadenylate-binding protein 2 [K14396]
* 108449705: interferon-like [K05415]

Compounds on the reference map, across all species:
Hydrogen peroxide; H+; Phosphatidylinositol-3,4,5-trisphosphate

The pathway described above: Influenza A - Corvus brachyrhynchos (American crow)
KEGG pathway cbrc05164
Class: Human Diseases > Infectious disease: viral

Influenza is a contagious respiratory disease caused by influenza virus infection. Influenza A virus is responsible for both annual seasonal epidemics and periodic worldwide pandemics. Novel strains that cause pandemics arise from avian influenza virus by genetic reassortment among influenza viruses and two surface glycoproteins HA and NA form the basis of serologically distinct virus types. The innate immune system recognizes invaded virus through multiple mechanisms. Viral non-structural NS1 protein is a multifunctional virulence factor that interfere IFN-mediated antiviral response. It inhibits IFN production by blocking activation of transcription factors such as NF-kappa B and IRF3. NS1 further inhibits the activation of IFN-induced antiviral genes. PB1-F2 protein is another virulence factor that induce apoptosis of infected cells, which results in life-threatening bronchiolitis.

Diseases:
* Influenza (H00398)
* Avian influenza (H00399)

Related pathways:
* Terpenoid backbone biosynthesis; Nucleocytoplasmic transport; mRNA surveillance pathway; MAPK signaling pathway; Cell cycle; Endocytosis; Apoptosis; Toll-like receptor signaling pathway; NOD-like receptor signaling pathway; RIG-I-like receptor signaling pathway
